Pathways of neurodegeneration - multiple diseases - Desmodus rotundus (common vampire bat) (part 1 of 2)
KEGG pathway dro05022
Organism: Desmodus rotundus (common vampire bat) (Eukaryotes > Animals > Mammals > Chiroptera)
The steps and any description are KEGG's general ones. This genome's genes are matched to them by orthology.
Class: Human Diseases > Neurodegenerative disease

Neurodegeneration is generally defined as progressive, irreversible loss of neurons, which may affect either the peripheral or central nervous system (CNS). Neurodegenerative diseases (NDs) include highly debilitating illnesses, such as Alzheimer (AD), Parkinson disease (PD), amyotrophic lateral sclerosis, Huntington disease, spinocerebellar ataxias, and prion diseases (PrD). The hallmark event, which is thought to be at the root of these diseases, is the progressive accumulation of misfolded protein aggregates. Major basic processes include abnormal protein dynamics due to deficiency of the ubiquitin-proteosome-autophagy system, oxidative stress and free radical formation, endoplasmic reticulum stress, mitochondrial dysfunction and (secondary) disruptions of axonal transport.

[Interactions and regulation (reference wiring, genes placed by orthology)]
* Protein binds UBA52 group (UBA52, RPS27A, 112319867 [RP-L40e], 112300751 [RP-S27Ae], 112309853 [RP-S27Ae], 112314911 [RP-S27Ae], 112319227 [RP-S27Ae], 112320063 [RP-S27Ae]).
* PRNP inhibits the complex of PSMA6 group (PSMA6, PSMA2, PSMA4, PSMA7, PSMA8, PSMA5, PSMA1, PSMA3, PSMB6, PSMB7, PSMB3, PSMB2, PSMB5, PSMB1, PSMB4) + PSMC2 group (PSMC2, PSMC1, PSMC4, PSMC6, PSMC3, PSMC5, PSMD2, PSMD1, PSMD3, PSMD9, PSMD12, PSMD11, PSMD6, PSMD7, PSMD13, PSMD4, PSMD14, PSMD8, ADRM1, SEM1, 112321353 [PSMD13]).
* SOD1 inhibits the complex of PSMA6 group + PSMC2 group.
* SNCA inhibits the complex of PSMA6 group + PSMC2 group.
* Amyloid beta protein 40/Amyloid beta protein 42 inhibits the complex of PSMA6 group + PSMC2 group.
* HTT inhibits the complex of PSMA6 group + PSMC2 group.
* TARDBP indirectly activates PSMA6 group.
* Amyloid beta protein 40/Amyloid beta protein 42 activates CHRM1/CHRM3/CHRM5 and GRIN1 group (GRIN1, GRIN2A, GRIN2B, GRIN2C, GRIN2D).
* Amyloid beta protein 40/Amyloid beta protein 42 indirectly activates GRM5.
* CHRM1/CHRM3/CHRM5 activates 112300359 [GNAQ].
* 112300359 [GNAQ] activates PLCB4 group (PLCB4, PLCB1, PLCB2, PLCB3, PLCG1).
* PLCB4 group activates Diacylglycerol and D-myo-Inositol 1,4,5-trisphosphate.
* Diacylglycerol activates PRKCA/PRKCB/PRKCG.
* PRKCA/PRKCB/PRKCG inhibits TRPC3.
* D-myo-Inositol 1,4,5-trisphosphate activates ITPR1/ITPR2/ITPR3.
* GRM5 activates 112300359 [GNAQ].
* Acetylcholine activates CHRM1/CHRM3/CHRM5.
* SPTBN2 inhibits GRM1 by phosphorylation.
* GRM1 activates 112300359 [GNAQ].
* UBE2L3/UBE2L6/112301015 [UBE2L3] binds UBA52 group.
* PRNP indirectly activates GRIN1 group.
* PSEN1/PSEN2 activates ITPR1/ITPR2/ITPR3 and RYR1/RYR2/RYR3.
* VAPB inhibits ATF6.
* ATF6 induces expression of DDIT3, HSPA5 and XBP1.
* UBA1/UBA7 binds UBA52 group.
* L-Glutamate activates GRM5, GRIN1 group and GRIA1 group (GRIA1, GRIA2, GRIA3, GRIA4).
* PDYN activates GRIN1 group.
* HTT has lost its interaction with DLG4.
* DLG4 activates GRIN1 group.
* PRKN activates PLCB4 group.
* HTT activates ITPR1/ITPR2/ITPR3.
* ATXN2L/ATXN2/ATXN3 activates ITPR1/ITPR2/ITPR3.
* Calcium cation activates CALM2 group (CALM2, CALML6, CALM1, CALML4, CALM3, CALML3, 112301078 [CALM], 112321120 [CALM]).
* CALM2 group activates PPP3CC group (PPP3CC, PPP3CB, PPP3CA, PPP3R1, PPP3R2).
* PPP3CC group activates BAD by dephosphorylation.
* BAD indirectly activates CYCS/112320658 [CYC]/112322221 [CYC].
* CYCS/112320658 [CYC]/112322221 [CYC] activates CASP9.
* CASP9 activates CASP3.
* SOD1 inhibits HSPA5.
* HSPA5 inhibits ATF6, ERN1 and EIF2AK3.
* ERN1 activates XBP1 and TRAF2.
* TRAF2 activates MAP3K5 and 112314270 [CASP12].
* MAP3K5 activates MAP2K7.
* MAP2K7 activates MAPK9/MAPK8/MAPK10 by phosphorylation.
* XBP1 induces expression of DDIT3.
* EIF2AK3 activates EIF2S1.
* EIF2S1 activates ATF4.
* ATF4 induces expression of DDIT3.
* SNCA inhibits HSPA5.
* Amyloid beta protein 40/Amyloid beta protein 42 activates CACNA1B group (CACNA1B, CACNA1C, CACNA1D, CACNA1F, CACNA1S), 112306123 [CHRNA7] and FAS.
* FAS activates FADD.
* FADD activates CASP8.
* CASP8 activates BID.
* BID activates BAX and BAK1.
* PRNP inhibits CACNA1B group.
* HTT inhibits STX1A.
* STX1A inhibits CACNA1B group.
* PRNP inhibits HSPA5.
* HTT activates MAP3K10.
* MAP3K10 activates MAP2K7 by phosphorylation.
* Rotenone inhibits ND1 group (ND1, ND2, ND3, ND4, ND4L, ND5, ND6, NDUFV1, NDUFV2, NDUFV3, NDUFA1, NDUFA2, NDUFA3, COXFA4L2, COXFA4, NDUFA5, NDUFA6, NDUFA7, NDUFA8, NDUFA9, NDUFA10, NDUFAB1, NDUFA11, NDUFA12, NDUFA13, NDUFB1, NDUFB2, NDUFB3, NDUFB4, NDUFB5, NDUFB6, NDUFB7, NDUFB8, NDUFB9, NDUFB10, NDUFB11, NDUFS1, NDUFS2, NDUFS3, NDUFS4, NDUFS5, NDUFS6, NDUFS7, NDUFS8, NDUFC1, NDUFC2, 112303408 [NDUFA1], 112305021 [NDUFA3]).
* FASLG activates FAS.
* 1-Methyl-4-phenylpyridinium inhibits ND1 group.
* PINK1 inhibits ND1 group.
* SNCA inhibits ND1 group.
* TARDBP inhibits ND1 group.
* LRRK2 indirectly activates CYCS/112320658 [CYC]/112322221 [CYC].
* HTT has lost its interaction with the complex of HIP1 + IFT57 + CASP8.
* The complex of HIP1 + IFT57 + CASP8 activates CASP3.
* 112314270 [CASP12] activates CASP3.
* Maneb inhibits UQCRFS1 group (UQCRFS1, CYTB, CYC1, UQCRC1, UQCRC2, UQCRH, UQCRB, UQCRQ, UQCR10, UQCR11).
* SOD1 inhibits VDAC1 and TOMM40L/TOMM40.
* SOD1 indirectly activates Superoxide/Hydrogen peroxide.
* Amyloid beta protein 40/Amyloid beta protein 42 inhibits COX3 group (COX3, COX1, COX2, COX4I1, COX4I2, COX5A, COX5B, COX6A2, COX6A1, COX6B2, COX6B1, COX6C, COX7A2L, COX7A2, COX7B2, COX7B, COX7C, COX8A, 112303723 [COX6B], 112318743 [COX6B], 112320945 [COX6B], 112304781 [COX6C], 112320156 [COX7A]).
* HTT inhibits SDHA group (SDHA, SDHB, SDHC, SDHD, 112319551 [SDHD]) and UQCRFS1 group.
* BCL2 inhibits VDAC1.
* HTRA2 inhibits CYCS/112320658 [CYC]/112322221 [CYC].
* TRAP1 inhibits CYCS/112320658 [CYC]/112322221 [CYC].
* APAF1 activates CASP9.
* PINK1 has lost its interaction with PRKN.
* PRKN has lost its interaction with MFN1/MFN2.
* Amyloid beta protein 40/Amyloid beta protein 42 activates PPID.
* Amyloid beta protein 40/Amyloid beta protein 42 inhibits HSD17B10.
* HSD17B10 activates VDAC1 group (VDAC1, SLC25A4, SLC25A5, SLC25A31, SLC25A6, PPIF, VDAC2, VDAC3, 112301943 [SLC25A4S], 112303041 [VDAC2]).
* VDAC1 group indirectly activates CYCS/112320658 [CYC]/112322221 [CYC].
* PPID activates VDAC1 group.
* PARK7 has lost its interaction with BCL2L1.
* BCL2L1 has lost its interaction with BAX.
* BAX indirectly activates CYCS/112320658 [CYC]/112322221 [CYC].
* PRKN has lost its interaction with BAX.
* TNF activates TNFRSF1A/TNFRSF1B.
* TNFRSF1A/TNFRSF1B activates DAXX.
* DAXX activates MAP3K5.
* MAP3K5 activates MAP2K3 and MAP2K6 by phosphorylation.
* MAP2K3 activates MAPK14 group (MAPK14, MAPK13, MAPK12, MAPK11) by phosphorylation.
* MAP2K6 activates MAPK14 group by phosphorylation.
* OPTN has lost its interaction with MAP1LC3B group (MAP1LC3B, MAP1LC3A, MAP1LC3C, 112308248 [MAP1LC]).
* NEFL inhibits KIF5C group (KIF5C, KIF5B, KIF5A, KLC4, KLC1, KLC3, KLC2).
* The complex of TBK1 + TANK activates SMCR8 by phosphorylation.
* The complex of TBK1 + TANK has lost its interaction with SQSTM1.
* SQSTM1 has lost its interaction with MAP1LC3B group.
* RAB1A has lost its interaction with C9orf72.
* C9orf72 has lost its interaction with the complex of ULK1/ULK2 + ATG13 + ATG101.
* The complex of ULK1/ULK2 + ATG13 + ATG101 activates the complex of BECN1/BECN2 + PIK3R4 by phosphorylation.
* AMBRA1 activates BECN1/BECN2 by phosphorylation.
* HTT inhibits BECN1/BECN2.
* ATXN3 has lost its interaction with BECN1/BECN2.
* PSEN1 activates GSK3B.
* GSK3B inhibits KIF5C group by phosphorylation.
* NEFM inhibits KIF5C group.
* NEFH inhibits KIF5C group.
* MTOR inhibits ULK1/ULK2.
* ATG101 activates RB1CC1 by phosphorylation.
* The complex of BECN1/BECN2 + PIK3R4 + NRBF2 + PIK3C3 + ATG14 activates 1-Phosphatidyl-1D-myo-inositol 3-phosphate.
* 1-Phosphatidyl-1D-myo-inositol 3-phosphate activates WIPI1/WIPI2 and ZFYVE1.
* ATG2B/ATG2A binds WIPI1/WIPI2.
* Calcium cation activates PPP3CC group and CAPN1/CAPN2.
* CAPN1/CAPN2 activates CDK5R1.
* PPP3CC group activates GSK3B.
* GSK3B activates MAPT by phosphorylation.
* MAPT inhibits TUBA4A group (TUBA4A, TUBA8, TUBA1B, TUBAL3, 112301743 [TUBA], 112301806 [TUBA], 112307926 [TUBA], 112318375 [TUBA], 112318638 [TUBA]) and TUBB3 group (TUBB3, TUBB2B, TUBB2A, TUBB, TUBB1, TUBB4B, TUBB4A, TUBB6).
* CALM2 group activates CAMK2G group (CAMK2G, CAMK2B, CAMK2D, CAMK2A).
* CAMK2G group activates MAPT by phosphorylation.
* CDK5R1 activates MAPT by phosphorylation.
* PRNP activates GSK3B and CSNK2A2/CSNK2A1/CSNK2B.
* CSNK2A2/CSNK2A1/CSNK2B inhibits KIF5C group by phosphorylation.
* HTT activates MAPK9/MAPK8/MAPK10.
* MAPK9/MAPK8/MAPK10 inhibits KIF5C group by phosphorylation.
* FZD7 group (FZD7, FZD1, FZD2, FZD3, FZD4, FZD5, FZD8, FZD6, FZD10, FZD9, 112319832 [FZD1_7]) activates DVL1/DVL3/DVL2.
* DVL1/DVL3/DVL2 inhibits GSK3B.
* GSK3B inhibits CTNNB1 by phosphorylation.
* CDK5 activates MAPT by phosphorylation.
* SOD1 inhibits DNAH17 group (DNAH17, DNAH12, DNAH1, DNAH8, DNAH6, DNAH3, DNAH11, DNAH7, DNAH9, DNAH2, DNAH10, DNAH14, DNAH5, DNALI1, DNAI1, DNAI2, DNAL1, DNAL4).
* Amyloid beta protein 40/Amyloid beta protein 42 activates AGER.
* Amyloid beta protein 40/Amyloid beta protein 42 indirectly activates DKK1/DKK2.
* DKK1/DKK2 inhibits WNT1 group (WNT1, WNT2, WNT2B, WNT3A, WNT3, WNT4, WNT5B, WNT5A, WNT6, WNT7A, WNT7B, WNT8B, WNT8A, WNT9A, WNT9B, WNT10A, WNT10B, WNT11, WNT16).
* WNT1 group activates the complex of LRP5/LRP6 + FZD7 group.
* AGER activates HRAS group (HRAS, KRAS, NRAS, 112304041 [KRAS]) and NOX1/CYBB/NOX4.
* NOX1/CYBB/NOX4 activates Superoxide.
* Superoxide activates RELA/NFKB1.
* RELA/NFKB1 induces expression of NOS2, PTGS2, TNF, IL6, IL1A/IL1B and CSF1.
* HRAS group activates ARAF/BRAF/RAF1.
* ARAF/BRAF/RAF1 activates MAP2K1/MAP2K2 by phosphorylation.
* MAP2K1/MAP2K2 activates MAPK1/MAPK3 by phosphorylation.
* [Protein]-N(epsilon)-(carboxymethyl)lysine/[Protein]-N(epsilon)-(carboxyethyl)lysine/[Protein]-pyrraline activates AGER.

[Genes]
* WNT2 (112300214): protein Wnt-2 [K00182]
* WNT2B (112314027): protein Wnt-2b [K00182]
* SDHA (112321014): succinate dehydrogenase [ubiquinone] flavoprotein subunit, mitochondrial [K00234; EC 1.3.5.1]
* SDHB (112299141): succinate dehydrogenase [ubiquinone] iron-sulfur subunit, mitochondrial [K00235; EC 1.3.5.1]
* SDHC (112298888): succinate dehydrogenase cytochrome b560 subunit, mitochondrial [K00236]
* SDHD (112314355): succinate dehydrogenase [ubiquinone] cytochrome b small subunit, mitochondrial [K00237]
* 112319551: succinate dehydrogenase [ubiquinone] cytochrome b small subunit, mitochondrial-like [K00237]
* WNT3A (112304943): protein Wnt-3a [K00312]
* WNT3 (112316534): proto-oncogene Wnt-3 [K00312]
* WNT4 (112299558): protein Wnt-4 [K00408]
* UQCRFS1 (112296783): cytochrome b-c1 complex subunit Rieske, mitochondrial [K00411; EC 7.1.1.8]
* CYTB (17046636): cytochrome b [K00412]
* CYC1 (112315682): cytochrome c1, heme protein, mitochondrial [K00413]
* UQCRC1 (112309855): cytochrome b-c1 complex subunit 1, mitochondrial isoform X1 [K00414]
* UQCRC2 (112304767): cytochrome b-c1 complex subunit 2, mitochondrial [K00415]
* UQCRH (112314624): cytochrome b-c1 complex subunit 6, mitochondrial isoform X1 [K00416]
* UQCRB (112315581): cytochrome b-c1 complex subunit 7 [K00417]
* UQCRQ (112318142): cytochrome b-c1 complex subunit 8 [K00418]
* UQCR10 (112310709): cytochrome b-c1 complex subunit 9 [K00419]
* UQCR11 (112312414): cytochrome b-c1 complex subunit 10 [K00420]
* GPX1 (112309490): glutathione peroxidase 1 [K00432; EC 1.11.1.9]
* GPX2 (112312010): glutathione peroxidase 2 [K00432; EC 1.11.1.9]
* GPX7 (112314658): glutathione peroxidase 7 [K00432; EC 1.11.1.9]
* GPX8 (112315290): probable glutathione peroxidase 8 [K00432; EC 1.11.1.9]
* GPX3 (112319560): glutathione peroxidase 3 [K00432; EC 1.11.1.9]
* WNT5B (112300408): protein Wnt-5b [K00444]
* WNT5A (112301279): protein Wnt-5a isoform X1 [K00444]
* WNT6 (112308052): protein Wnt-6 [K00445]
* WNT7A (112320683): protein Wnt-7a [K00572]
* WNT7B (112322077): protein Wnt-7b [K00572]
* WNT8B (112300327): protein Wnt-8b [K00714]
* WNT8A (112318177): protein Wnt-8a [K00714]
* PIK3C3 (112322978): phosphatidylinositol 3-kinase catalytic subunit type 3 [K00914; EC 2.7.1.137]
* WNT9A (112304972): protein Wnt-9a [K01064]
* WNT9B (112316510): protein Wnt-9b [K01064]
* PLCG1 (112303845): 1-phosphatidylinositol 4,5-bisphosphate phosphodiesterase gamma-1 isoform X1 [K01116; EC 3.1.4.11]
* WNT10A (112308080): protein Wnt-10a [K01357]
* WNT10B (112318480): protein Wnt-10b [K01357]
* CAPN1 (112317121): calpain-1 catalytic subunit [K01367; EC 3.4.22.52]
* WNT11 (112315988): protein Wnt-11 [K01384]
* WNT16 (112299924): protein Wnt-16 [K01558]
* APAF1 (112321814): apoptotic protease-activating factor 1 [K02084]
* APC (112307214): adenomatous polyposis coli protein isoform X1 [K02085]
* APC2 (112312489): adenomatous polyposis coli protein 2 [K02085]
* CDK5 (112308285): cyclin-dependent-like kinase 5 [K02090; EC 2.7.11.22]
* CTNNB1 (112309496): catenin beta-1 [K02105]
* ATP8 (17046642): ATP synthase F0 subunit 8 [K02125]
* ATP6 (17046618): ATP synthase F0 subunit 6 [K02126]
* ATP5PB (112313721): ATP synthase F(0) complex subunit B1, mitochondrial [K02127]
* ATP5MC3 (112305812): ATP synthase F(0) complex subunit C3, mitochondrial [K02128]
* 112309410: ATP synthase F(0) complex subunit C2, mitochondrial [K02128]
* ATP5MC1 (112316280): ATP synthase F(0) complex subunit C1, mitochondrial [K02128]
* ATP5MC2 (112318265): ATP synthase F(0) complex subunit C2, mitochondrial [K02128]
* ATP5PF (112306721): ATP synthase-coupling factor 6, mitochondrial [K02131]
* ATP5F1A (112322763): LOW QUALITY PROTEIN: ATP synthase subunit alpha, mitochondrial [K02132]
* ATP5F1B (112319107): ATP synthase subunit beta, mitochondrial [K02133; EC 7.1.2.2]
* ATP5F1D (112312379): ATP synthase subunit delta, mitochondrial [K02134]
* 112300834: ATP synthase subunit epsilon, mitochondrial-like [K02135]
* 112300842: ATP synthase subunit epsilon, mitochondrial-like [K02135]
* ATP5F1E (112303928): ATP synthase subunit epsilon, mitochondrial [K02135]
* ATP5F1C (112322744): ATP synthase subunit gamma, mitochondrial [K02136]
* ATP5PO (112305628): ATP synthase subunit O, mitochondrial [K02137]
* ATP5PD (112298792): ATP synthase subunit d, mitochondrial [K02138]
* AXIN1 (112298256): axin-1 isoform X1 [K02157]
* BAD (112317275): bcl2-associated agonist of cell death [K02158]
* BAX (112310132): apoptosis regulator BAX [K02159]
* BCL2 (112322759): LOW QUALITY PROTEIN: apoptosis regulator Bcl-2 [K02161]
* DKK1 (112307401): dickkopf 1/2/4 [K02165]
* DKK2 (112321468): dickkopf 1/2/4 [K02165]
* CALM2 (112297939): calmodulin-2 [K02183]
* CALML6 (112299615): calmodulin-like protein 6 [K02183]
* 112301078: calmodulin-beta-like [K02183]
* CALM1 (112311250): calmodulin-1 [K02183]
* CALML4 (112311702): LOW QUALITY PROTEIN: calmodulin-like protein 4 [K02183]
* CALM3 (112312926): calmodulin-3 [K02183]
* 112321120: calmodulin-like [K02183]
* CALML3 (112322988): calmodulin-like protein 3 [K02183]
* CASP3 (112306749): caspase-3 isoform X1 [K02187; EC 3.4.22.56]
* FZD2 (112298874): frizzled-2 [K02235]
* COX1 (17046649): cytochrome c oxidase subunit I [K02256; EC 7.1.1.9]
* COX2 (17046633): cytochrome c oxidase subunit II [K02261]
* COX3 (17046617): cytochrome c oxidase subunit III [K02262]
* COX4I1 (112300797): cytochrome c oxidase subunit 4 isoform 1, mitochondrial [K02263]
* COX4I2 (112304202): cytochrome c oxidase subunit 4 isoform 2, mitochondrial [K02263]
* COX5A (112301898): cytochrome c oxidase subunit 5A, mitochondrial [K02264]
* COX5B (112315210): cytochrome c oxidase subunit 5B, mitochondrial [K02265]
* COX6A2 (112304878): cytochrome c oxidase subunit 6A2, mitochondrial [K02266]
* COX6A1 (112310631): cytochrome c oxidase subunit 6A1, mitochondrial [K02266]
* 112303723: cytochrome c oxidase subunit 6B1-like [K02267]
* COX6B2 (112313525): cytochrome c oxidase subunit 6B2 [K02267]
* 112318743: cytochrome c oxidase subunit 6B1-like [K02267]
* COX6B1 (112320116): cytochrome c oxidase subunit 6B1 [K02267]
* 112320945: cytochrome c oxidase subunit 6B1-like [K02267]
* 112304781: cytochrome c oxidase subunit 6C-like [K02268]
* COX6C (112315524): cytochrome c oxidase subunit 6C [K02268]
* COX7A2L (112297964): cytochrome c oxidase subunit 7A-related protein, mitochondrial [K02270]
* COX7A2 (112319300): cytochrome c oxidase subunit 7A2, mitochondrial [K02270]
* 112320156: cytochrome c oxidase subunit 7A1, mitochondrial isoform X1 [K02270]
* COX7B2 (112316645): cytochrome c oxidase subunit 7B2, mitochondrial [K02271]
* COX7B (112317931): cytochrome c oxidase subunit 7B, mitochondrial [K02271]
* COX7C (112307507): LOW QUALITY PROTEIN: cytochrome c oxidase subunit 7C, mitochondrial [K02272]
* COX8A (112317280): cytochrome c oxidase subunit 8A, mitochondrial [K02273]
* DAXX (112302087): death domain-associated protein 6 isoform X1 [K02308]
* FZD3 (112312643): frizzled-3 [K02329]
* DVL1 (112299028): segment polarity protein dishevelled homolog DVL-1 isoform X1 [K02353]
* DVL3 (112307915): segment polarity protein dishevelled homolog DVL-3 [K02353]
* DVL2 (112308629): segment polarity protein dishevelled homolog DVL-2 [K02353]
* FZD4 (112316049): frizzled-4 isoform X1 [K02354]
* FADD (112317320): FAS-associated death domain protein [K02373]
* FZD5 (112307880): frizzled-5 [K02375]
* FZD8 (112317861): frizzled-8 [K02375]
* FZD6 (112315458): frizzled-6 [K02376]
* FZD7 (112308037): frizzled-7 [K02432]
* 112319832: frizzled-1 [K02432]
* FZD1 (112319843): LOW QUALITY PROTEIN: frizzled-1-like [K02432]
* NFKB1 (112317867): nuclear factor NF-kappa-B p105 subunit isoform X1 [K02580]
* PRKCA (112316515): protein kinase C alpha type [K02677; EC 2.7.11.13]
* PSMA1 (112303431): proteasome subunit alpha type-1 [K02725; EC 3.4.25.1]
* PSMA2 (112302715): proteasome subunit alpha type-2 [K02726; EC 3.4.25.1]
* PSMA3 (112311343): proteasome subunit alpha type-3 isoform X1 [K02727; EC 3.4.25.1]
* PSMA4 (112306047): proteasome subunit alpha type-4 [K02728; EC 3.4.25.1]
* PSMA5 (112314015): proteasome subunit alpha type-5 [K02729; EC 3.4.25.1]
* PSMA6 (112296520): LOW QUALITY PROTEIN: proteasome subunit alpha type-6 [K02730; EC 3.4.25.1]
* PSMA7 (112303886): proteasome subunit alpha type-7 [K02731; EC 3.4.25.1]
* PSMA8 (112322942): proteasome subunit alpha type-7-like [K02731; EC 3.4.25.1]
* PSMB1 (112297308): proteasome subunit beta type-1 [K02732; EC 3.4.25.1]
* PSMB2 (112299348): proteasome subunit beta type-2 [K02734; EC 3.4.25.1]
* PSMB3 (112316536): proteasome subunit beta type-3 [K02735; EC 3.4.25.1]
* PSMB4 (112314197): proteasome subunit beta type-4 [K02736; EC 3.4.25.1]
* PSMB5 (112301454): proteasome subunit beta type-5 [K02737; EC 3.4.25.1]
* PSMB6 (112308535): proteasome subunit beta type-6 [K02738; EC 3.4.25.1]
* PSMB7 (112306265): proteasome subunit beta type-7 [K02739; EC 3.4.25.1]
* HRAS (112317099): GTPase HRas isoform X1 [K02833]
* FZD10 (112310340): frizzled-10 [K02842]
* FZD9 (112314758): frizzled-9 [K02842]
* UBA52 (112305093): ubiquitin-60S ribosomal protein L40 [K02927]
* 112319867: ubiquitin-60S ribosomal protein L40-like [K02927]
* RPS27A (112297914): ubiquitin-40S ribosomal protein S27a [K02977]
* 112300751: ubiquitin-like [K02977]
* 112309853: ubiquitin-like [K02977]
* 112314911: ubiquitin-40S ribosomal protein S27a [K02977]
* 112319227: ubiquitin-like [K02977]
* 112320063: ubiquitin-40S ribosomal protein S27a-like [K02977]
* PSMD2 (112307999): 26S proteasome non-ATPase regulatory subunit 2 [K03028]
* PSMD4 (112314086): 26S proteasome non-ATPase regulatory subunit 4 isoform X1 [K03029]
* PSMD14 (112322238): 26S proteasome non-ATPase regulatory subunit 14 [K03030]
* PSMD8 (112320217): 26S proteasome non-ATPase regulatory subunit 8 [K03031]
* PSMD1 (112307664): 26S proteasome non-ATPase regulatory subunit 1 [K03032]
* PSMD3 (112316357): 26S proteasome non-ATPase regulatory subunit 3 [K03033]
* PSMD12 (112316281): 26S proteasome non-ATPase regulatory subunit 12 [K03035]
* PSMD11 (112308494): 26S proteasome non-ATPase regulatory subunit 11 [K03036]
* PSMD6 (112301262): 26S proteasome non-ATPase regulatory subunit 6 [K03037]
* PSMD7 (112300781): 26S proteasome non-ATPase regulatory subunit 7 [K03038]
* PSMD13 (112317219): 26S proteasome non-ATPase regulatory subunit 13 [K03039]
* 112321353: LOW QUALITY PROTEIN: 26S proteasome non-ATPase regulatory subunit 13-like [K03039]
* PSMC2 (112303293): LOW QUALITY PROTEIN: 26S proteasome regulatory subunit 7 [K03061]
* PSMC1 (112311308): 26S proteasome regulatory subunit 4 [K03062]
* PSMC4 (112320204): 26S proteasome regulatory subunit 6B [K03063]
* PSMC6 (112311346): 26S proteasome regulatory subunit 10B [K03064]
* PSMC3 (112303423): 26S proteasome regulatory subunit 6A isoform X1 [K03065]
* PSMC5 (112316274): 26S proteasome regulatory subunit 8 isoform X1 [K03066]
* LRP5 (112317031): low density lipoprotein receptor-related protein 5/6 [K03068]
* LRP6 (112318564): low density lipoprotein receptor-related protein 5/6 [K03068]
* GSK3B (112320540): glycogen synthase kinase-3 beta isoform X1 [K03083; EC 2.7.11.26]
* CSNK2A2 (112296650): casein kinase II subunit alpha' [K03097; EC 2.7.11.1]
* CSNK2A1 (112303577): casein kinase II subunit alpha [K03097; EC 2.7.11.1]
* CSNK2B (112302356): casein kinase II subunit beta [K03115]
* TNF (112302067): tumor necrosis factor isoform X1 [K03156]
* TNFRSF1A (112321955): tumor necrosis factor receptor superfamily member 1A [K03158]
* TRAF2 (112306448): TNF receptor-associated factor 2 [K03173; EC 2.3.2.27]
* UBA1 (112322378): ubiquitin-like modifier-activating enzyme 1 [K03178; EC 6.2.1.45]
* WNT1 (112318261): LOW QUALITY PROTEIN: proto-oncogene Wnt-1 [K03209]
* EIF2S1 (112311304): eukaryotic translation initiation factor 2 subunit 1 [K03237]
* CAT (112303262): catalase isoform X1 [K03781; EC 1.11.1.6]
* CAPN2 (112318759): calpain-2 catalytic subunit [K03853; EC 3.4.22.53]
* ND1 (17046640): NADH dehydrogenase subunit 1 [K03878; EC 7.1.1.2]
* ND2 (17046643): NADH dehydrogenase subunit 2 [K03879; EC 7.1.1.2]
* ND3 (17046637): NADH dehydrogenase subunit 3 [K03880; EC 7.1.1.2]
* ND4 (17046627): NADH dehydrogenase subunit 4 [K03881; EC 7.1.1.2]
* ND4L (17046631): NADH dehydrogenase subunit 4L [K03882; EC 7.1.1.2]
* ND5 (17046641): NADH dehydrogenase subunit 5 [K03883; EC 7.1.1.2]
* ND6 (17046628): NADH dehydrogenase subunit 6 [K03884; EC 7.1.1.2]
* NDUFS1 (112307774): NADH-ubiquinone oxidoreductase 75 kDa subunit, mitochondrial [K03934; EC 7.1.1.2]
* NDUFS2 (112298899): NADH dehydrogenase [ubiquinone] iron-sulfur protein 2, mitochondrial [K03935; EC 7.1.1.2]
* NDUFS3 (112303379): NADH dehydrogenase [ubiquinone] iron-sulfur protein 3, mitochondrial [K03936; EC 7.1.1.2]
* NDUFS4 (112315253): NADH dehydrogenase [ubiquinone] iron-sulfur protein 4, mitochondrial [K03937]
* NDUFS5 (112299378): NADH dehydrogenase [ubiquinone] iron-sulfur protein 5 [K03938]
* NDUFS6 (112321034): NADH dehydrogenase [ubiquinone] iron-sulfur protein 6, mitochondrial [K03939]
* NDUFS7 (112312661): NADH dehydrogenase [ubiquinone] iron-sulfur protein 7, mitochondrial [K03940; EC 7.1.1.2]
* NDUFS8 (112317128): NADH dehydrogenase [ubiquinone] iron-sulfur protein 8, mitochondrial [K03941; EC 7.1.1.2]
* NDUFV1 (112317410): NADH dehydrogenase [ubiquinone] flavoprotein 1, mitochondrial [K03942; EC 7.1.1.2]
* NDUFV2 (112322679): NADH dehydrogenase [ubiquinone] flavoprotein 2, mitochondrial [K03943; EC 7.1.1.2]
